Target: Polr3c
Organism: Rattus norvegicus (translated from human by orthology)
Identifier: Q5XIL3
Protein name: DNA-directed RNA polymerase III subunit RPC3

Regulation collected from pathway and interaction resources:
1. A0A0G2JSI8 regulates transcription of Polr3c [HTRIdb; PMID 20610535]
2. Binding partners, no direction known: A6I4J0 [DIP, HINT, HuRI, InnateDB, IntAct; PMID 20154270, 21358628, 33558764, 33558766, 33674783, 34675218, 35271311, 37165065, 9171375, 19631370, 32296183]; A6JUT7 [HuRI, IntAct; PMID 32296183]; Gtf3c4 [HINT, HPRD; PMID 10373544, 10523658]; Kpna1 [HINT, HuRI, IntAct; PMID 33961781, 32296183]; Polr3gl [DIP, HINT, HuRI, IntAct; PMID 20154270, 21358628, 33961781, 35271311, 32296183]; Trim27 [HuRI, IntAct; PMID 25416956, 32296183]